# Aflatoxin biosynthesis - Metarhizium brunneum
KEGG pathway mbrn00254
Organism: Metarhizium brunneum (Eukaryotes > Fungi > Ascomycetes > Sordariomycetes)
Genes are placed on KEGG's reference pathway by orthology. The organism may not use every step.
Class: Metabolism > Biosynthesis of other secondary metabolites

Reactions:
* Malonyl-CoA => Norsolorinic acid anthrone. 7 Malonyl-CoA + Hexanoyl-[acp] <=> 7 CoA + Norsolorinic acid anthrone + Acyl-carrier protein + 7 CO2 + 2 H2O (R10239, EC 2.3.1.221). Catalysed by noranthrone synthase: FSR1_2 (26247918).
* Versiconal hemiacetal acetate => Versiconal. Versiconal hemiacetal acetate + H2O <=> Versiconal + Acetate (R10401, EC 3.1.1.94). Catalysed by versiconal hemiacetal acetate esterase: Est1 (26243644).
* 6-Demethylsterigmatocystin => Sterigmatocystin. S-Adenosyl-L-methionine + 6-Demethylsterigmatocystin <=> S-Adenosyl-L-homocysteine + Sterigmatocystin (R03112, EC 2.1.1.109). Catalysed by demethylsterigmatocystin 6-O-methyltransferase: aflO_1 (26243136), lepI (26247609).
* Dihydrodemethylsterigmatocystin => Dihydrosterigmatocystin. S-Adenosyl-L-methionine + Dihydrodemethylsterigmatocystin <=> S-Adenosyl-L-homocysteine + Dihydrosterigmatocystin (R10403, EC 2.1.1.109). Catalysed by demethylsterigmatocystin 6-O-methyltransferase: aflO_1, lepI.
* Acetyl-CoA => Malonyl-CoA. ATP + Acetyl-CoA + HCO3- <=> ADP + Orthophosphate + Malonyl-CoA (R00742, EC 6.4.1.2). Catalysed by acetyl-CoA carboxylase / biotin carboxylase 1: cut6 (26238335).
* Versiconol acetate => Versiconol. Versiconol acetate + H2O <=> Versiconol + Acetate (R10398, EC 3.1.1.94). Catalysed by versiconal hemiacetal acetate esterase: Est1.
